One subsystem of AGORA2 Bilophila wadsworthia 3 1 6, a genome-scale metabolic model of Bilophila wadsworthia 3 1 6, version 2.01: 17 reactions and 12 genes.

reaction | equation | compartment | EC | gene rule | PMID
alkaline phosphatase (Dihydroneopterin) | 7,8-dihydroneopterin 3-triphosphate(4-) + 3 H2O -> Dihydroneopterin + 2 H+ + 3 phosphate | cytosol | 3.1.3.1 | 563192.3.peg.869 | -
Meso-diaminopimelate D-dehydrogenase | meso-2,6-Diaminoheptanedioate + H2O + NADP+ <-> H+ + L-2-Amino-6-oxopimelate + NADPH + Ammonium | cytosol | 1.4.1.16 | 563192.3.2227.peg | -
dihydropteroate synthase | 2-Amino-4-hydroxy-6-hydroxymethyl-7,8-dihydropteridine + 4-Aminobenzoate -> Dihydropteroate + H2O | cytosol | 2.5.1.15 | 563192.3.peg.949 | -
dihydrofolate synthase | ATP + Dihydropteroate + L-glutamate -> ADP + 7,8-Dihydrofolate + H+ + phosphate | cytosol | 6.3.2.12 | 563192.3.2210_11_19.peg | -
TetrahydrofolateL-glutamate gamma-ligase (ADP-forming) | ATP + L-glutamate + 5,6,7,8-Tetrahydrofolate -> ADP + H+ + phosphate + Tetrahydrofolyl-[Glu](2) | cytosol | 6.3.2.17 | 563192.3.2210_11_19.peg | -
5-Formethyltetrahydrofolate Cyclo-Ligase | 5-formyltetrahydrofolate(2-) + ATP -> ADP + 5,10-Methenyltetrahydrofolate + phosphate | cytosol | 6.3.3.2 | 563192.3.peg.2294 | -
Methenyltetrahydrofolate Cyclohydrolase | H2O + 5,10-Methenyltetrahydrofolate <-> 10-Formyltetrahydrofolate + H+ | cytosol | 3.5.4.9 | 563192.3.peg.3106 and 563192.3.peg.3108 | -
Folylpolyglutamate Synthetase (10Fthf) | 10-Formyltetrahydrofolate + ATP + 4 L-glutamate -> 10-formyltetrahydrofolate-[Glu](5) + ADP + 3 H2O + H+ + phosphate | cytosol | 6.3.2.17 | 563192.3.peg.2210 | -
Methylenetetrahydrofolate Dehydrogenase (NADP) | 5,10-Methylenetetrahydrofolate + NADP+ <-> 5,10-Methenyltetrahydrofolate + NADPH | cytosol | 1.5.1.5 | 563192.3.peg.3108 | -
2-amino-4-hydroxy-6-hydroxymethyldihydropteridine diphosphokinase | 2-Amino-4-hydroxy-6-hydroxymethyl-7,8-dihydropteridine + ATP -> 2-Amino-4-hydroxy-6-hydroxymethyl-7,8-dihydropteridine diphosphate + AMP + H+ | cytosol | 2.7.6.3 | 563192.3.1887.peg | -
dihydropteroate synthase | 2-Amino-4-hydroxy-6-hydroxymethyl-7,8-dihydropteridine diphosphate + 4-Aminobenzoate -> Dihydropteroate + Diphosphate | cytosol | 2.5.1.15 | 563192.3.949.peg | -
methylenetetrahydrofolate reductase NADPH2 | 5-Methyltetrahydrofolate + NADP+ <-> 2 H+ + 5,10-Methylenetetrahydrofolate + NADPH | cytosol | 1.5.1.20 | 563192.3.peg.768 | -
GTP 7, 8-8, 9-Dihydrolase | GTP + H2O -> Formamidopyrimidine nucleoside triphosphate | cytosol | 3.5.4.16 | 563192.3.peg.759 | -
Formamidopyrimidine Nucleoside Triphosphate 7, 8-8, 9-Dihydrolase | Formamidopyrimidine nucleoside triphosphate + H2O -> 2,5-Diaminopyrimidine nucleoside triphosphate + Formate + H+ | cytosol | 3.5.4.16 | 563192.3.peg.759 | -
GTP 7, 8-8, 9-Dihydrolase | 2,5-Diaminopyrimidine nucleoside triphosphate -> 2,5-Diamino-6-(5-triphosphoryl-3,4-trihydroxy-2-oxopentyl)- amino-4-oxopyrimidine | cytosol | 3.5.4.16 | 563192.3.peg.759 | -
Formate-Tetrahydrofolate Ligase | ATP + Formate + 5,6,7,8-Tetrahydrofolate -> 10-Formyltetrahydrofolate + ADP + phosphate | cytosol | 6.3.2.17 | 563192.3.peg.3106 | -
2-Amino-4-Hydroxy-6- (Erythro-1, 2, 3-Trihydroxypropyl) Dihydropteridine Triphosphate 7, 8-8, 9-Dihydrolase | 7,8-dihydroneopterin 3-triphosphate(4-) + H2O -> 2,5-Diamino-6-(5-triphosphoryl-3,4-trihydroxy-2-oxopentyl)- amino-4-oxopyrimidine | cytosol | 3.5.4.16 | 563192.3.peg.759 | -

Genes: 563192.3.peg.869, 563192.3.2227.peg, 563192.3.2210_11_19.peg, 563192.3.peg.949, 563192.3.949.peg, 563192.3.peg.2210, 563192.3.peg.2294, 563192.3.peg.3106, 563192.3.1887.peg, 563192.3.peg.768, 563192.3.peg.3108, 563192.3.peg.759

Subsystem: Folate metabolism